Sulfur metabolism - Paucibacter sp. KCTC 42545
KEGG pathway pkt00920
Organism: Paucibacter sp. KCTC 42545 (Prokaryotes > Bacteria > Betaproteobacteria > Roseateles)
The steps and any description are KEGG's general ones. This genome's genes are matched to them by orthology.
Only part of this genome's gene assignments is listed here.
Class: Metabolism > Energy metabolism

## Cysteine biosynthesis, serine => cysteine (module M00021, complete in this genome)
1. L-Serine => O-Acetyl-L-serine. L-Serine + Acetyl-CoA <=> O-Acetyl-L-serine + CoA (R00586, EC 2.3.1.30). Catalysed by serine O-acetyltransferase: AT984_07460.
2. O-Acetyl-L-serine + Hydrogen sulfide => L-Cysteine. O-Acetyl-L-serine + Hydrogen sulfide <=> L-Cysteine + Acetate (R00897, EC 2.5.1.47). Catalysed by cysteine synthase: AT984_14595.

## Dimethylsulfoniopropionate (DMSP) degradation, demethylation pathway, DMSP => methanethiol (module M00990, partly present)
1. S,S-Dimethyl-beta-propiothetin => 3-(Methylthio)propanoate. Reaction R10333.
2. 3-(Methylthio)propanoate => 3-(Methylthio)propanoyl-CoA. ATP + 3-(Methylthio)propanoate + CoA <=> AMP + Diphosphate + 3-(Methylthio)propanoyl-CoA (R10820, EC 6.2.1.44). Catalysed by 3-(methylthio)propionyl---CoA ligase: AT984_03175.
3. 3-(Methylthio)propanoyl-CoA => 3-(Methylthio)acryloyl-CoA. 3-(Methylthio)propanoyl-CoA + Acceptor <=> 3-(Methylthio)acryloyl-CoA + Reduced acceptor (R11130, EC 1.3.99.41). Catalysed by 3-(methylsulfanyl)propanoyl-CoA dehydrogenase: AT984_12700, AT984_14710.
4. 3-(Methylthio)acryloyl-CoA => Methanethiol + Acetaldehyde. Reaction R10936.

## Further reactions
  Sulfate <=> Adenylyl sulfate. ATP + Sulfate <=> Diphosphate + Adenylyl sulfate (R00529, EC 2.7.7.4). Catalysed by sulfate adenylyltransferase subunit 1: AT984_13725; sulfate adenylyltransferase subunit 2: AT984_13720.
  3'-Phosphoadenylyl sulfate => Sulfite. Thioredoxin + 3'-Phosphoadenylyl sulfate <=> Thioredoxin disulfide + Sulfite + Adenosine 3',5'-bisphosphate (R02021, EC 1.8.4.8). Catalysed by phosphoadenosine phosphosulfate reductase: AT984_13715.
  Sulfite <=> Hydrogen sulfide. Hydrogen sulfide + 3 NADP+ + 3 H2O <=> Sulfite + 3 NADPH + 3 H+ (R00858, EC 1.8.1.2). Catalysed by sulfite reductase (NADPH) hemoprotein beta-component: AT984_13705.
  Thiosulfate => Tetrathionate. 2 Thiosulfate + 2 Ferricytochrome c <=> Tetrathionate + 2 Ferrocytochrome c (R00029, EC 1.8.2.2). Catalysed by thiosulfate dehydrogenase: AT984_19050.
  Sulfite => Sulfate. Sulfite + Oxygen + H2O <=> Sulfate + Hydrogen peroxide (R00533, EC 1.8.3.1). Catalysed by sulfite oxidase: AT984_08575.
  Thiosulfate => Sulfite. Thiosulfate + Cyanide ion <=> Sulfite + Thiocyanate (R01931, EC 2.8.1.1). Catalysed by thiosulfate/3-mercaptopyruvate sulfurtransferase: AT984_03815; thiosulfate sulfurtransferase: AT984_05000, AT984_16000.
  L-Homoserine => O-Succinyl-L-homoserine. Succinyl-CoA + L-Homoserine <=> CoA + O-Succinyl-L-homoserine (R01777, EC 2.3.1.46). Catalysed by homoserine O-acetyltransferase/O-succinyltransferase: metX (AT984_16805).

## Other genes on the map
  AT984_15475: sulfate ABC transporter [K02045; EC 7.3.2.3]
  AT984_15465: sulfate transporter [K02046]
  cysW (AT984_15470): sulfate/thiosulfate transporter permease subunit [K02047]
  AT984_15460: thiosulfate transporter subunit [K02048]
  AT984_15535: hypothetical protein [K23163]

## Modules complete in this genome
  Cysteine biosynthesis, serine => cysteine (M00021)
